Trehalose biosynthesis in Croceibacterium atlanticum

Class: Glycan biosynthesis. Proteins placed by automatic annotation (unreviewed entries).

Member: trehalose-phosphatase (EC 3.1.3.12). Genes: otsB (WYH_00758, A0A0F7KRH4)
  alpha,alpha-trehalose 6-phosphate + H2O = alpha,alpha-trehalose + phosphate [RHEA:23420]
